One subsystem of AGORA2 Providencia alcalifaciens Dmel2, a genome-scale metabolic model of Providencia alcalifaciens Dmel2, version 2.01: 16 reactions and 30 genes.
Reactions are grouped by the subsystem they have in other AGORA2 strains.

reaction | equation | compartment | EC | gene rule | PMID
alpha-amino acid:NADP+ oxidoreductase (deaminating) | alpha-Amino acid + Water + Nicotinamide adenine dinucleotide phosphate <-> 2-Oxocarboxylate + Nicotinamide adenine dinucleotide phosphate - reduced + Ammonium | cytoplasm | - | WP_006661043.1 | -
2-Oxo-acid carboxy-lyase | 2-Oxocarboxylate + proton <-> Aldehyde + Carbon dioxide | cytoplasm | - | OO9_RS00230 or OO9_RS00215 | -
primary_alcohol:NAD+ oxidoreductase | Primary alcohol + Nicotinamide adenine dinucleotide <-> Aldehyde + proton + Nicotinamide adenine dinucleotide - reduced | cytoplasm | - | WP_006662100.1 or OO9_RS04915 or CO695_RS03085 | -
ADP:alpha-D-aldose-1-phosphate adenylyltransferase | ADP + beta-L-Aldose 1-phosphate <-> ADP-aldose + hydrogenphosphate | cytoplasm | - | WP_006661016.1 | -
Amide hydrolase | Amide + Water <-> R total + Ammonium | cytoplasm | - | argE or OO9_RS16645 or CO695_RS09800 or OO9_RS01020 | -
cyclic 2,3-diphosphoglycerate synthase | 2,3-bisphosphonato-D-glycerate(5-) + ATP + proton <-> ADP + Cyclic 2,3-bisphospho-D-glycerate + hydrogenphosphate | cytoplasm | - | WP_006661018.1 or OO9_RS00170 | -
D-Glyceraldehyde 3-phosphate phosphatase | L-arginine + Glyceraldehyde 3-phosphate <-> proton + L-N2-(2-Carboxyethyl)arginine + hydrogenphosphate | cytoplasm | - | OO9_RS14415 or WP_006662911.1 | -
Carboxylic Acid Dissociation | Carbon dioxide + Water <-> proton + Bicarbonate | cytoplasm | 4.2.1.1 | can or OO9_RS08070 or OO9_RS00420 or can | -
Peptidylproline Cis-Trans-Isomerase | Peptidylproline-(Omega=0) <-> Peptidylproline-(Omega=180) | cytoplasm | 5.2.1.8 | WP_048654617.1 or WP_006662767.1 or slyD | -
Aminoacyl-tRNA Aminoacylhydrolase | N-Substituted-Aminoacyl-tRNA + Water -> N-Substituted-Amino-Acid + tRNA | cytoplasm | 3.1.1.29 | OO9_RS10370 | -
alcohol:NAD+ oxidoreductase | 2-Hydroxymethylnaphthalene + Nicotinamide adenine dinucleotide <-> 2-Naphthaldehyde + proton + Nicotinamide adenine dinucleotide - reduced | cytoplasm | - | CO695_RS03085 or WP_006662100.1 or OO9_RS04915 | -
alcohol:NAD+ oxidoreductase | 1-Hydroxymethylnaphthalene + Nicotinamide adenine dinucleotide <-> 1-Naphthaldehyde + proton + Nicotinamide adenine dinucleotide - reduced | cytoplasm | - | CO695_RS03085 or WP_006662100.1 or OO9_RS04915 | -
NAD+:peptide-diphthamide N-(ADP-D-ribosyl)transferase | Nicotinamide adenine dinucleotide + Peptide diphthamide <-> proton + Nicotinamide + Peptide N-(ADP-D-ribosyl)diphthamide | cytoplasm | - | WP_006662838.1 or OO9_RS13720 | -
[Acetyl-CoA carboxylase] phosphate phosphohydrolase | [Acetyl-CoA carboxylase] phosphate + Water <-> [Acetyl-CoA carboxylase] + proton + hydrogenphosphate | cytoplasm | - | WP_036967040.1 | -
Peroxidase (Multiple Substrates) | Hydrogen peroxide + methanol -> formaldehyde + 2 Water | cytoplasm | 1.11.1.21, 1.11.1.6, 1.11.1.7 | OO9_RS02930 or WP_006661375.1 or WP_006661325.1 or WP_006661230.1 or WP_006661033.1 | -
Secondary_alcohol:NAD+ oxidoreductase | Secondary alcohol + Nicotinamide adenine dinucleotide <-> proton + Ketone + Nicotinamide adenine dinucleotide - reduced | cytoplasm | - | OO9_RS04915 or WP_006662100.1 or CO695_RS03085 | -

Genes: WP_006661043.1, WP_006661016.1, argE, OO9_RS16645, CO695_RS09800, OO9_RS01020, WP_006661018.1, OO9_RS00170, OO9_RS14415, WP_006662911.1, can, OO9_RS08070, OO9_RS00420, WP_048654617.1, WP_006662767.1, slyD, OO9_RS10370, OO9_RS00230, OO9_RS00215, CO695_RS03085, WP_006662100.1, OO9_RS04915, WP_006662838.1, OO9_RS13720, WP_036967040.1, OO9_RS02930, WP_006661375.1, WP_006661325.1, WP_006661230.1, WP_006661033.1

Subsystem: Miscellaneous